Organism: Litorivita pollutaquae. Proteins placed by automatic annotation (unreviewed entries).

Sub-pathway: pyridoxal 5'-phosphate from pyridoxine 5'-phosphate
Step 1 of 1: pyridoxal 5'-phosphate synthase (EC 1.4.3.5). Genes: pdxH (DI396_00460, A0A2V4MRG8)
  pyridoxine 5'-phosphate + O2 = pyridoxal 5'-phosphate + H2O2 [RHEA:15149]
  pyridoxamine 5'-phosphate + O2 + H2O = pyridoxal 5'-phosphate + H2O2 + NH4(+) [RHEA:15817]

Pathway: pyridoxal 5'-phosphate salvage (cofactor metabolism) in Litorivita pollutaquae.
